Organism: Agromyces hippuratus. Proteins placed by automatic annotation (unreviewed entries).

Sub-pathway: 4-amino-2-methyl-5-diphosphomethylpyrimidine from 5-amino-1-(5-phospho-D-ribosyl)imidazole
Step 2 of 3: hydroxymethylpyrimidine kinase (EC 2.7.1.49); phosphooxymethylpyrimidine kinase (EC 2.7.4.7). Genes: BJY17_001953 (A0A852WTB0)
  4-amino-5-hydroxymethyl-2-methylpyrimidine + ATP = 4-amino-2-methyl-5-(phosphooxymethyl)pyrimidine + ADP + H(+) [RHEA:23096]
  4-amino-2-methyl-5-(phosphooxymethyl)pyrimidine + ATP = 4-amino-2-methyl-5-(diphosphooxymethyl)pyrimidine + ADP [RHEA:19893]

Sub-pathway: 4-methyl-5-(2-phosphoethyl)-thiazole from 5-(2-hydroxyethyl)-4-methylthiazole
Step 1 of 1: hydroxyethylthiazole kinase (EC 2.7.1.50). Genes: thiM (BJY17_001951, A0A852X1B4)
  5-(2-hydroxyethyl)-4-methylthiazole + ATP = 4-methyl-5-(2-phosphooxyethyl)-thiazole + ADP + H(+) [RHEA:24212]

Sub-pathway: thiamine phosphate from 4-amino-2-methyl-5-diphosphomethylpyrimidine and 4-methyl-5-(2-phosphoethyl)-thiazole
Step 1 of 1: thiamine phosphate synthase (EC 2.5.1.3). Genes: thiE (BJY17_001952, A0A852X5D0)
  2-[(2R,5Z)-2-carboxy-4-methylthiazol-5(2H)-ylidene]ethyl phosphate + 4-amino-2-methyl-5-(diphosphooxymethyl)pyrimidine + 2 H(+) = thiamine phosphate + CO2 + diphosphate [RHEA:47844]
  2-(2-carboxy-4-methylthiazol-5-yl)ethyl phosphate + 4-amino-2-methyl-5-(diphosphooxymethyl)pyrimidine + 2 H(+) = thiamine phosphate + CO2 + diphosphate [RHEA:47848]
  4-methyl-5-(2-phosphooxyethyl)-thiazole + 4-amino-2-methyl-5-(diphosphooxymethyl)pyrimidine + H(+) = thiamine phosphate + diphosphate [RHEA:22328]

Sub-pathway: thiamine diphosphate from thiamine phosphate
Step 1 of 1: thiamine-phosphate kinase (EC 2.7.4.16). Genes: thiL (BJY17_001117, A0A852WVR1)
  thiamine phosphate + ATP = thiamine diphosphate + ADP [RHEA:15913]

Pathway: thiamine diphosphate biosynthesis (cofactor biosynthesis) in Agromyces hippuratus.
